Organism: Weissella paramesenteroides ATCC 33313. Proteins placed by automatic annotation (unreviewed entries).

Sub-pathway: acetyl-CoA from acetate
Step 1 of 2: acetate kinase (EC 2.7.2.1). Genes: ackA (HMPREF0877_0940, C5RAE5)
  acetate + ATP = acetyl phosphate + ADP [RHEA:11352]

Pathway: acetyl-CoA biosynthesis (metabolic intermediate biosynthesis) in Weissella paramesenteroides ATCC 33313.
